model_violacein_fad (27410/group-assignment-2021-group_1_vibrio_natriegens_2021): genome-scale metabolic model of Vibrio natriegens NBRC 15636 = ATCC 14048 = DSM 759
File model_violacein_fad.xml in the GitHub repository 27410/group-assignment-2021-group_1_vibrio_natriegens_2021.
Description: This model was built with CarveMe version 1.4.0

The model has 2650 reactions, 1709 metabolites and 1403 genes. Metabolites by compartment: cytosol 1015, periplasm 377, extracellular space 317.
The model file names no subsystems; reactions are grouped by the subsystem or pathway that their identifiers have in BiGG, VMH, KEGG or MetaCyc, so a group may be only a fragment of its pathway.

Subsystems (reactions, genes):
- Exchange and demand reactions: 313, 0
- Transport, Inner Membrane: 241, 208
- Transport, Outer Membrane Porin: 232, 11
- Glycerophospholipid metabolism: 178, 22
- Cofactor and Prosthetic Group Biosynthesis: 170, 175
- Transport: 142, 192
- Alternate Carbon Metabolism: 137, 137
- Nucleotide Salvage Pathway: 131, 81
- Cell Envelope Biosynthesis: 122, 49
- Lipopolysaccharide Biosynthesis / Recycling: 64, 35
- Membrane Lipid Metabolism: 61, 37
- Transport, extracellular: 51, 53
- Inorganic Ion Transport and Metabolism: 49, 54
- Transport, Outer Membrane: 48, 20
- Arginine and proline metabolism: 47, 43
- Oxidative Phosphorylation: 40, 65
- Reactions with no subsystem: 34, 24
- Murein Recycling: 32, 28
- Glycolysis / Gluconeogenesis: 24, 40
- Purine and Pyrimidine Biosynthesis: 23, 24
- Tyrosine, Tryptophan, and Phenylalanine Metabolism: 22, 29
- Valine, leucine, and isoleucine metabolism: 20, 20
- Methionine Metabolism: 18, 19
- Nitrogen metabolism: 17, 21
- Pyruvate metabolism: 15, 31
- Citric Acid Cycle: 15, 24
- Fatty acid synthesis: 15, 4
- Histidine metabolism: 14, 13
- PHAs Metabolism: 14, 2
- Carbohydrates and related molecules: 13, 7
- Glycine and Serine Metabolism: 13, 24
- Threonine and Lysine Metabolism: 13, 19
- Pentose phosphate pathway: 13, 14
- Aromatic Compounds Degradation, B Ketoadipate pathway: 12, 14
- Cysteine Metabolism: 12, 31
- Murein Biosynthesis: 12, 9
- Folate Metabolism: 11, 14
- Alanine and Aspartate Metabolism: 10, 13
- Amino acids and related molecules: 10, 4
- Membrane Metabolism: 9, 3
- Lysine metabolism: 8, 6
- Energy Metabolism: 8, 7
- Fatty Acid Metabolism: 8, 5
- Tyrosine metabolism: 7, 3
- Valine, leucine and isoleucine degradation: 7, 6
- Anaplerotic Reactions: 7, 12
- Glyoxylate and dicarboxylate metabolism: 6, 8
- Glutamate metabolism: 6, 11
- Amino Acid Metabolism: 5, 5
- Methylglyoxal Metabolism: 5, 9
- Glycine, serine and threonine metabolism: 5, 6
- Fatty acid activation: 5, 3
- NAD Metabolism: 5, 3
- 4 hydroxyphenylacetate catabolism: 4, 2
- Lipids: 4, 3
- Vitamins and Cofactor Biosynthesis: 4, 2
- Butanoate metabolism: 4, 4
- Putative Transporters: 4, 2
- Phosphate and sulfur: 4, 1
- Mannan Metabolism: 4, 1
- Xylan Metabolism: 4, 1
- Aromatic Acid Breakdown: 3, 5
- Fatty Acid Degradation: 3, 4
- Riboflavin metabolism: 3, 4
- Propanoate metabolism: 3, 5
- Glycerolipid metabolism: 3, 5
- Sulfur metabolism: 3, 4
- ATP-driven transport: 3, 12
- Starch and sucrose metabolism: 3, 1
- Aromatic Compound degradation: 3, 1
- Other Amino Acid Metabolism: 3, 4
- Nucleotides: 3, 3
- Central Metabolism: 3, 5
- Glycine, serine, alanine, and threonine metabolism: 3, 3
- Glyoxylate Metabolism: 3, 3
- TCA cycle: 2, 1
- Alternate Carbon and Nitrogen source, Amines and Polyamines Metabolism: 2, 3
- Nucleotide Metabolism: 2, 2
- Secondary transporters: 2, 1
- Glucan Metabolism: 2, 1
- Calvin cycle/Pentose phosphate pathway: 2, 2
- Nitrite metabolism: 2, 2
- Mannitol Metabolism: 2, 0
- Oxidoreduction of electron transfer metabolites: 2, 2
- Biomass and maintenance functions: 2, 3
- Respiration: 2, 2
- Pentose and glucuronate interconversions: 2, 3
- Benzoate degradation: 1, 2
- Urea cycle and metabolism of amino groups: 1, 2
- Alternate Carbon, Butanediol Metabolism: 1, 4
- Purine metabolism (De novo): 1, 1
- IMP Biosynthesis: 1, 2
- Stickland Reaction: 1, 1
- Redox Metabolism: 1, 3
- Purine metabolism: 1, 1
- Urea cycle/amino group metabolism: 1, 2
- ARG transport: 1, 1
- Cellulose Metabolism: 1, 1
- Pyrimidine metabolism: 1, 1
- Phenylacetyl-CoA pathway: 1, 3
- Tetrahydrobiopterin: 1, 1
- Pyrimidine catabolism: 1, 1
- Methane metabolism: 1, 5
- Wood Ljungadhl Pathway: 1, 1
- Iron uptake and metabolism: 1, 3
- Membrane bioenergetics: 1, 1
- Photosynthesis: 1, 1
- Glycolysis: 1, 2
- One carbon pool by folate: 1, 1
- Glutathione metabolism: 1, 1
- Terpenoid backbone biosynthesis: 1, 2
- Fatty acid elongation: 1, 1
- Channel-type facilitator: 1, 5
- Laminarine Metabolism: 1, 1
- Polyprenyl Metabolism: 1, 1
- Inositol phosphate metabolism: 1, 0
- Inositol Metabolism: 1, 1
- Other: 1, 0
- Nitrate Reduction Pathway: 1, 1
- Arabinogalactan biosynthesis: 1, 1
- ORN transport: 1, 4
- Phenylalanine metabolism: 1, 10
- Homogentisate Pathway: 1, 1
- Vitamin B6 metabolism: 1, 1
- Galactose metabolism: 1, 1
- Raffinose Metabolism: 1, 1
- Carbon fixation: 1, 0
- Fructose and mannose metabolism: 1, 0
- PEP-dependent transporter: 1, 2
- Glycogen and sucrose metabolism: 1, 1
- Alanine, aspartate and glutamate metabolism: 1, 1
- SUCC transport: 1, 1
- FUM transport: 1, 2
- Cofactor and Prosthetic Group Metabolism: 1, 4
- Thiamine metabolism: 1, 1
- Tryptophan metabolism: 1, 4
- UREA CYCLE: 1, 7
- Transport, ABC system: 1, 5
- Nucleotides and nucleic acids: 1, 3
- Aromatic Compounds Degradation, Toluene Pathway: 1, 1

Biomass reaction Biomass reaction: 0.000215957 10-Formyltetrahydrofolate + 0.497466 L-Alanine + 0.000215957 S-Adenosyl-L-methionine + 0.286451 L-Arginine + 0.233442 L-Asparagine + 0.233442 L-Aspartate + 52.4155 ATP + 0.00504062 Calcium + 0.00504062 Chloride + 0.000557809 Coenzyme A + 9.68419e-05 Co2+ + 0.129292 CTP + 0.000686609 Cu2+ + 0.0886878 L-Cysteine + 0.0253397 DATP + 0.0261638 DCTP + 0.0261638 DGTP + 0.0253397 DTTP + 0.000215957 Flavin adenine dinucleotide oxidized + 0.00650293 Fe2+ + 0.00756142 Fe3+ + 0.254849 L-Glutamine + 0.254849 L-Glutamate + 0.59329 Glycine + 0.208303 GTP + 47.0666 H2O + 0.0917461 L-Histidine + 0.281354 L-Isoleucine + 0.189029 Potassium + 0.436303 L-Leucine + 0.332324 L-Lysine + 0.148832 L-Methionine + 0.00840103 Magnesium + 0.000215957 5,10-Methylenetetrahydrofolate + 0.000669178 Mn2+ + 9.68419e-05 Menaquinol 8 + 0.00177318 Nicotinamide adenine dinucleotide + 0.000432883 Nicotinamide adenine dinucleotide phosphate + 0.179414 L-Phenylalanine + 0.214074 L-Proline + 0.000215957 Pyridoxal 5'-phosphate + 0.000215957 Riboflavin + 0.208977 L-Serine + 0.004201 Sulfate + 0.000215957 5,6,7,8-Tetrahydrofolate + 0.000215957 Thiamine diphosphate + 0.245675 L-Threonine + 0.0550478 L-Tryptophan + 0.133541 L-Tyrosine + 0.0968419 Undecaprenyl-diphospho-N-acetylmuramoyl-(N-acetylglucosamine)-L-ala-D-glu-meso-2,6-diaminopimeloyl-D-ala-D-ala + 0.139553 UTP + 0.409798 L-Valine + 0.000330231 Zinc => 52.2462 ADP + 52.2462 H+ + 52.242 Phosphate + 0.749462 Diphosphate